Urate degradation in Solanum tuberosum

Class: Purine metabolism. Proteins placed by automatic annotation (unreviewed entries).

Sub-pathway: (S)-allantoin from urate
Step 1 of 3: factor independent urate hydroxylase (EC 1.7.3.3). Genes: A2SXR5, PGSC0003DMG401001978 (M0ZPB6)
  urate + O2 + H2O = 5-hydroxyisourate + H2O2 [RHEA:21368]
